Organism: Physcomitrium patens
Source: MapMan bin assignment (MapMan 3, cosmoss V1.6)

Genes assigned to this bin (2):
- Pp1s114_202V6.1
- Pp1s323_19V6.1

MapMan bin: cell wall > precursor synthesis > NDP sugar pyrophosphorylase > GDP mannose
Identifier: 10.1.1.1
Parent bin: cell wall > precursor synthesis > NDP sugar pyrophosphorylase
